Organism: Solanum lycopersicum
Source: MapMan bin assignment (MapMan store resource 539)

GID ubiquitination complex (19):
- LOC101243883 (macrophage erythroblast attacher)
- LOC101248217 (WD repeat-containing protein 26 homolog)
- LOC101249974 (protein RMD5 homolog)
- LOC101250078 (uncharacterized LOC101250078)
- LOC101253514 (ubiquitin-conjugating enzyme E2 5)
- LOC101254242 (ubiquitin-conjugating enzyme E2-23 kDa)
- LOC101258184 (COMPASS-like H3K4 histone methylase component WDR5B)
- LOC101258261 (WD repeat-containing protein 26 homolog)
- LOC101261295 (ubiquitin-conjugating enzyme E2-23 kDa)
- LOC101262771 (protein GID8 homolog)
- LOC101263084 (protein GID8 homolog)
- LOC101263953 (uncharacterized LOC101263953)
- LOC101265863 (ubiquitin-conjugating enzyme E2-23 kDa)
- LOC101266142 (ubiquitin carboxyl-terminal hydrolase 14)
- LOC101268452 (ran-binding protein M homolog)
- LOC138340680 (WD repeat-containing protein 26 homolog)
- Solyc09g064320
- Solyc10g012270
- Solyc10g012320

MapMan bin: Protein homeostasis > ubiquitin-proteasome system > N-degron pathways > Pro/N-degron pathway
Identifier: 19.2.1.3
Parent bin: Protein homeostasis > ubiquitin-proteasome system > N-degron pathways
Child terms with annotated genes: Protein homeostasis > ubiquitin-proteasome system > N-degron pathways > Pro/N-degron pathway > GID ubiquitination complex (19)
